Cyanoamino acid metabolism - Deinococcus rubellus
KEGG pathway drb00460
Organism: Deinococcus rubellus (Prokaryotes > Bacteria > Deinococcota > Deinococcus)
Derived from the reference map by orthology, which does not show that the pathway is active here.
Class: Metabolism > Metabolism of other amino acids

## Reactions
  alpha-Aminopropiononitrile => Alanine. alpha-Aminopropiononitrile + 2 H2O <=> Alanine + Ammonia (R03542, EC 3.5.5.1). Catalysed by nitrilase: N0D28_10455.
  gamma-Amino-gamma-cyanobutanoate => Glutamate. gamma-Amino-gamma-cyanobutanoate + 2 H2O <=> Glutamate + Ammonia (R01887, EC 3.5.5.1). Catalysed by nitrilase: N0D28_10455.
  L-Asparagine => L-Aspartate. L-Asparagine + H2O <=> L-Aspartate + Ammonia (R00485, EC 3.5.1.1). Catalysed by L-asparaginase: N0D28_04855.
  3-Cyano-L-alanine => gamma-Glutamyl-beta-cyanoalanine. 3-Cyano-L-alanine + L-Glutamate <=> gamma-Glutamyl-beta-cyanoalanine + H2O (R03970, EC 2.3.2.2). Catalysed by gamma-glutamyltranspeptidase / glutathione hydrolase: N0D28_07775.
  3-Aminopropiononitrile => gamma-Glutamyl-beta-aminopropiononitrile. 3-Aminopropiononitrile + L-Glutamate <=> gamma-Glutamyl-beta-aminopropiononitrile + H2O (R03971, EC 2.3.2.2). Catalysed by gamma-glutamyltranspeptidase / glutathione hydrolase: N0D28_07775.
  Dhurrin => (S)-4-Hydroxymandelonitrile. Dhurrin + H2O <=> (S)-4-Hydroxymandelonitrile + beta-D-Glucose (R10035, EC 3.2.1.21). Catalysed by beta-glucosidase: N0D28_13675.
  Glycine <=> L-Serine. 5,10-Methylenetetrahydrofolate + Glycine + H2O <=> Tetrahydrofolate + L-Serine (R00945, EC 2.1.2.1). Catalysed by glycine hydroxymethyltransferase: N0D28_09170.
  Prunasin => Mandelonitrile. Prunasin + H2O <=> Mandelonitrile + D-Glucose (R02558, EC 3.2.1.21). Catalysed by beta-glucosidase: N0D28_13675.
  Amygdalin => Prunasin. Prunasin + D-Glucose <=> Amygdalin + H2O (R02985, EC 3.2.1.21). Catalysed by beta-glucosidase: N0D28_13675.
  Lotaustralin => (2R)-2-Hydroxy-2-methylbutanenitrile. Lotaustralin + H2O <=> (2R)-2-Hydroxy-2-methylbutanenitrile + beta-D-Glucose (R10039, EC 3.2.1.21). Catalysed by beta-glucosidase: N0D28_13675.
  Linamarin => Acetone cyanohydrin. Linamarin + H2O <=> Acetone cyanohydrin + beta-D-Glucose (R10040, EC 3.2.1.21). Catalysed by beta-glucosidase: N0D28_13675.
